One subsystem of 9597 (GEMsforTrophicLevels), a genome-scale metabolic model of Pan paniscus: 76 reactions and 63 genes.

1. HMR_0453, EC 1.1.1.1, 1.1.1.2, 1.1.1.21, 1.1.1.72
   glyceraldehyde + H+ + NADPH <-> glycerol + NADP+  (cytosol)
   Genes: AKR1B1 or LOC100971436 or ADH7 or ADH5 or AKR1A1 or AKR1B10 or ADH6 or ENSPPAG00000037337 or ADH4
   Evidence: PMID 11716357, 6753936, 6815419, 8916913, 9693960

2. HMR_0456, EC 1.2.1.3
   glyceraldehyde + H2O + NAD+ -> glycerate + 2 H+ + NADH  (cytosol)
   Genes: ALDH1B1 or ALDH2 or ALDH3A2 or ALDH9A1
   Evidence: PMID 12705826, 170276, 6189823, 6285247, 8155713

3. HMR_0458, EC 1.1.1.1, 1.1.1.2, 1.1.1.21, 1.1.1.72
   glycerol + NADP+ -> glyceraldehyde + H+ + NADPH  (mitochondria)
   Genes: AKR1B1 or LOC100971436 or ADH7 or ADH5 or AKR1A1 or AKR1B10 or ADH6 or ENSPPAG00000037337 or ADH4
   Evidence: PMID 11716357, 6753936, 6815419, 8916913, 9693960

4. HMR_0459, EC 1.2.1.3
   glyceraldehyde + H2O + NAD+ -> glycerate + 2 H+ + NADH  (mitochondria)
   Genes: ALDH1B1 or ALDH2 or ALDH3A2 or ALDH9A1
   Evidence: PMID 12705826, 170276, 6189823, 6285247, 8155713

5. HMR_0463, EC 3.1.1.4
   H2O + PC-LD pool -> 2-lysolecithin pool + H+ + fatty acid pool  (endoplasmic reticulum)
   Genes: PLA2G2A or PLA2G5 or PLB1 or PLA2G2F or PLA2G6 or PLA2G4E or PLA2G12B or PLA2G12A or PLA2G3 or PLA2G2D or PLA2G2C or PLA2G4F or PLA2G2E or PLA2G1B or PLAAT3 or LOC100990946 or PLA2G4D or PLA2G4A or PLA2G4C
   Evidence: PMID 11275266, 14744027, 7356635

6. HMR_0486, EC 2.3.1.15
   lauroyl-CoA + sn-glycerol-3-phosphate -> 1-acylglycerol-3P-laur + CoA  (cytosol)
   Genes: ENSPPAG00000013543 or GPAT3 or GPAT4 or GPAM
   Evidence: PMID 12573444, 17170135, 17389595

7. HMR_0487, EC 2.3.1.15
   sn-glycerol-3-phosphate + tridecanoyl-CoA -> 1-acylglycerol-3P-tridec + CoA  (cytosol)
   Genes: ENSPPAG00000013543 or GPAT3 or GPAT4 or GPAM
   Evidence: PMID 12573444, 17170135, 17389595

8. HMR_0488, EC 2.3.1.15
   myristoyl-CoA + sn-glycerol-3-phosphate -> 1-acylglycerol-3P-myrist + CoA  (cytosol)
   Genes: ENSPPAG00000013543 or GPAT3 or GPAT4 or GPAM
   Evidence: PMID 12573444, 17170135, 17389595

9. HMR_0489, EC 2.3.1.15
   (9E)-tetradecenoyl-CoA + sn-glycerol-3-phosphate -> 1-acylglycerol-3P-9-tetrade + CoA  (cytosol)
   Genes: ENSPPAG00000013543 or GPAT3 or GPAT4 or GPAM
   Evidence: PMID 12573444, 17170135, 17389595

10. HMR_0490, EC 2.3.1.15
   (7Z)-tetradecenoyl-CoA + sn-glycerol-3-phosphate -> 1-acylglycerol-3P-7-tetrade + CoA  (cytosol)
   Genes: ENSPPAG00000013543 or GPAT3 or GPAT4 or GPAM
   Evidence: PMID 12573444, 17170135, 17389595

11. HMR_0491, EC 2.3.1.15
   5-tetradecenoyl-CoA + sn-glycerol-3-phosphate -> 1-acylglycerol-3P-5-tetrade + CoA  (cytosol)
   Genes: ENSPPAG00000013543 or GPAT3 or GPAT4 or GPAM
   Evidence: PMID 12573444, 17170135, 17389595

12. HMR_0492, EC 2.3.1.15
   pentadecanoyl-CoA + sn-glycerol-3-phosphate -> 1-acylglycerol-3P-pentade + CoA  (cytosol)
   Genes: ENSPPAG00000013543 or GPAT3 or GPAT4 or GPAM
   Evidence: PMID 12573444, 17170135, 17389595

13. HMR_0493, EC 2.3.1.15
   palmitoyl-CoA + sn-glycerol-3-phosphate -> 1-acylglycerol-3P-palm + CoA  (cytosol)
   Genes: ENSPPAG00000013543 or GPAT3 or GPAT4 or GPAM
   Evidence: PMID 12573444, 17170135, 17389595

14. HMR_0494, EC 2.3.1.15
   palmitoleoyl-CoA + sn-glycerol-3-phosphate -> 1-acylglycerol-3P-palmn + CoA  (cytosol)
   Genes: ENSPPAG00000013543 or GPAT3 or GPAT4 or GPAM
   Evidence: PMID 12573444, 17170135, 17389595

15. HMR_0495, EC 2.3.1.15
   7-hexadecenoyl-CoA + sn-glycerol-3-phosphate -> 1-acylglycerol-3P-7-hexade + CoA  (cytosol)
   Genes: ENSPPAG00000013543 or GPAT3 or GPAT4 or GPAM
   Evidence: PMID 12573444, 17170135, 17389595

16. HMR_0496, EC 2.3.1.15
   heptadecanoyl-CoA + sn-glycerol-3-phosphate -> 1-acylglycerol-3P-heptade + CoA  (cytosol)
   Genes: ENSPPAG00000013543 or GPAT3 or GPAT4 or GPAM
   Evidence: PMID 12573444, 17170135, 17389595

17. HMR_0497, EC 2.3.1.15
   (10Z)-heptadecenoyl-CoA + sn-glycerol-3-phosphate -> 1-acylglycerol-3P-10-heptade + CoA  (cytosol)
   Genes: ENSPPAG00000013543 or GPAT3 or GPAT4 or GPAM
   Evidence: PMID 12573444, 17170135, 17389595

18. HMR_0498, EC 2.3.1.15
   9-heptadecenoyl-CoA + sn-glycerol-3-phosphate -> 1-acylglycerol-3P-9-heptade + CoA  (cytosol)
   Genes: ENSPPAG00000013543 or GPAT3 or GPAT4 or GPAM
   Evidence: PMID 12573444, 17170135, 17389595

19. HMR_0499, EC 2.3.1.15
   sn-glycerol-3-phosphate + stearoyl-CoA -> 1-acylglycerol-3P-stea + CoA  (cytosol)
   Genes: ENSPPAG00000013543 or GPAT3 or GPAT4 or GPAM
   Evidence: PMID 12573444, 17170135, 17389595

20. HMR_0500, EC 2.3.1.15
   (13Z)-octadecenoyl-CoA + sn-glycerol-3-phosphate -> 1-acylglycerol-3P-13-octade + CoA  (cytosol)
   Genes: ENSPPAG00000013543 or GPAT3 or GPAT4 or GPAM
   Evidence: PMID 12573444, 17170135, 17389595

21. HMR_0501, EC 2.3.1.15
   cis-vaccenoyl-CoA + sn-glycerol-3-phosphate -> 1-acylglycerol-3P-cis-vac + CoA  (cytosol)
   Genes: ENSPPAG00000013543 or GPAT3 or GPAT4 or GPAM
   Evidence: PMID 12573444, 17170135, 17389595

22. HMR_0502, EC 2.3.1.15
   oleoyl-CoA + sn-glycerol-3-phosphate -> 1-acylglycerol-3P-ol + CoA  (cytosol)
   Genes: ENSPPAG00000013543 or GPAT3 or GPAT4 or GPAM
   Evidence: PMID 12573444, 17170135, 17389595

23. HMR_0503, EC 2.3.1.15
   (9E)-octadecenoyl-CoA + sn-glycerol-3-phosphate -> 1-acylglycerol-3P-9-octade + CoA  (cytosol)
   Genes: ENSPPAG00000013543 or GPAT3 or GPAT4 or GPAM
   Evidence: PMID 12573444, 17170135, 17389595

24. HMR_0504, EC 2.3.1.15
   (7Z)-octadecenoyl-CoA + sn-glycerol-3-phosphate -> 1-acylglycerol-3P-7-octade + CoA  (cytosol)
   Genes: ENSPPAG00000013543 or GPAT3 or GPAT4 or GPAM
   Evidence: PMID 12573444, 17170135, 17389595

25. HMR_0505, EC 2.3.1.15
   (6Z,9Z)-octadecadienoyl-CoA + sn-glycerol-3-phosphate -> 1-acylglycerol-3P-6,9-octa + CoA  (cytosol)
   Genes: ENSPPAG00000013543 or GPAT3 or GPAT4 or GPAM
   Evidence: PMID 12573444, 17170135, 17389595

26. HMR_0506, EC 2.3.1.15
   nonadecanoyl-CoA + sn-glycerol-3-phosphate -> 1-acylglycerol-3P-nanode + CoA  (cytosol)
   Genes: ENSPPAG00000013543 or GPAT3 or GPAT4 or GPAM

27. HMR_0507, EC 2.3.1.15
   eicosanoyl-CoA + sn-glycerol-3-phosphate -> 1-acylglycerol-3P-eico + CoA  (cytosol)
   Genes: ENSPPAG00000013543 or GPAT3 or GPAT4 or GPAM
   Evidence: PMID 12573444, 17170135, 17389595

28. HMR_0508, EC 2.3.1.15
   (13Z)-eicosenoyl-CoA + sn-glycerol-3-phosphate -> 1-acylglycerol-3P-13-eicose + CoA  (cytosol)
   Genes: ENSPPAG00000013543 or GPAT3 or GPAT4 or GPAM
   Evidence: PMID 12573444, 17170135, 17389595

29. HMR_0509, EC 2.3.1.15
   (11Z)-eicosenoyl-CoA + sn-glycerol-3-phosphate -> 1-acylglycerol-3P-11-eico + CoA  (cytosol)
   Genes: ENSPPAG00000013543 or GPAT3 or GPAT4 or GPAM
   Evidence: PMID 12573444, 17170135, 17389595

30. HMR_0510, EC 2.3.1.15
   9-eicosenoyl-CoA + sn-glycerol-3-phosphate -> 1-acylglycerol-3P-9-eicose + CoA  (cytosol)
   Genes: ENSPPAG00000013543 or GPAT3 or GPAT4 or GPAM
   Evidence: PMID 12573444, 17170135, 17389595

31. HMR_0511, EC 2.3.1.15
   (8Z,11Z)-eicosadienoyl-CoA + sn-glycerol-3-phosphate -> 1-acylglycerol-3P-8,11-eico + CoA  (cytosol)
   Genes: ENSPPAG00000013543 or GPAT3 or GPAT4 or GPAM
   Evidence: PMID 12573444, 17170135, 17389595

32. HMR_0512, EC 2.3.1.15
   (5Z,8Z,11Z)-eicosatrienoyl-CoA + sn-glycerol-3-phosphate -> 1-acylglycerol-3P-5,8,11-eico + CoA  (cytosol)
   Genes: ENSPPAG00000013543 or GPAT3 or GPAT4 or GPAM
   Evidence: PMID 12573444, 17170135, 17389595

33. HMR_0513, EC 2.3.1.15
   heneicosanoyl-CoA + sn-glycerol-3-phosphate -> 1-acylglycerol-3P-heneico + CoA  (cytosol)
   Genes: ENSPPAG00000013543 or GPAT3 or GPAT4 or GPAM

34. HMR_0514, EC 2.3.1.15
   docosanoyl-CoA + sn-glycerol-3-phosphate -> 1-acylglycerol-3P-docosa + CoA  (cytosol)
   Genes: ENSPPAG00000013543 or GPAT3 or GPAT4 or GPAM
   Evidence: PMID 12573444, 17170135, 17389595

35. HMR_0515, EC 2.3.1.15
   (13Z)-docosenoyl-CoA + sn-glycerol-3-phosphate -> 1-acylglycerol-3P-13-docose + CoA  (cytosol)
   Genes: ENSPPAG00000013543 or GPAT3 or GPAT4 or GPAM
   Evidence: PMID 12573444, 17170135, 17389595

36. HMR_0516, EC 2.3.1.15
   (11Z)-docosenoyl-CoA + sn-glycerol-3-phosphate -> 1-acylglycerol-3P-11-docose + CoA  (cytosol)
   Genes: ENSPPAG00000013543 or GPAT3 or GPAT4 or GPAM
   Evidence: PMID 12573444, 17170135, 17389595

37. HMR_0517, EC 2.3.1.15
   sn-glycerol-3-phosphate + tricosanoyl-CoA -> 1-acylglycerol-3P-trico + CoA  (cytosol)
   Genes: ENSPPAG00000013543 or GPAT3 or GPAT4 or GPAM
   Evidence: PMID 12573444, 17170135, 17389595

38. HMR_0518, EC 2.3.1.15
   sn-glycerol-3-phosphate + tetracosanoyl-CoA -> 1-acylglycerol-3P-tetraco + CoA  (cytosol)
   Genes: ENSPPAG00000013543 or GPAT3 or GPAT4 or GPAM
   Evidence: PMID 12573444, 17170135, 17389595

39. HMR_0519, EC 2.3.1.15
   (15Z)-tetracosenoyl-CoA + sn-glycerol-3-phosphate -> 1-acylglycerol-3P-15-tetra + CoA  (cytosol)
   Genes: ENSPPAG00000013543 or GPAT3 or GPAT4 or GPAM
   Evidence: PMID 12573444, 17170135, 17389595

40. HMR_0520, EC 2.3.1.15
   hexacosanoyl-CoA + sn-glycerol-3-phosphate -> 1-acylglycerol-3P-hexacosa + CoA  (cytosol)
   Genes: ENSPPAG00000013543 or GPAT3 or GPAT4 or GPAM
   Evidence: PMID 12573444, 17170135, 17389595

41. HMR_0521, EC 2.3.1.15
   hexacosenoyl-CoA + sn-glycerol-3-phosphate -> 1-acylglycerol-3P-hexecose + CoA  (cytosol)
   Genes: ENSPPAG00000013543 or GPAT3 or GPAT4 or GPAM
   Evidence: PMID 12573444, 17170135, 17389595

42. HMR_0522, EC 2.3.1.15
   linolenoyl-CoA + sn-glycerol-3-phosphate -> 1-acylglycerol-3P-linolen + CoA  (cytosol)
   Genes: ENSPPAG00000013543 or GPAT3 or GPAT4 or GPAM
   Evidence: PMID 12573444, 17170135, 17389595

43. HMR_0523, EC 2.3.1.15
   (6Z,9Z,12Z,15Z)-octadecatetraenoyl-CoA + sn-glycerol-3-phosphate -> 1-acylglycerol-3P-6,9,12,15-octa + CoA  (cytosol)
   Genes: ENSPPAG00000013543 or GPAT3 or GPAT4 or GPAM
   Evidence: PMID 12573444, 17170135, 17389595

44. HMR_0524, EC 2.3.1.15
   (8Z,11Z,14Z,17Z)-eicosatetraenoyl-CoA + sn-glycerol-3-phosphate -> 1-acylglycerol-3P-8,11,14,17-eico + CoA  (cytosol)
   Genes: ENSPPAG00000013543 or GPAT3 or GPAT4 or GPAM
   Evidence: PMID 12573444, 17170135, 17389595

45. HMR_0525, EC 2.3.1.15
   (5Z,8Z,11Z,14Z,17Z)-eicosapentaenoyl-CoA + sn-glycerol-3-phosphate -> 1-acylglycerol-3P-5,8,11,14,17-eico + CoA  (cytosol)
   Genes: ENSPPAG00000013543 or GPAT3 or GPAT4 or GPAM
   Evidence: PMID 12573444, 17170135, 17389595

46. HMR_0526, EC 2.3.1.15
   (7Z,10Z,13Z,16Z,19Z)-docosapentaenoyl-CoA + sn-glycerol-3-phosphate -> 1-acylglycerol-3P-7,10,13,16,19-docosa + CoA  (cytosol)
   Genes: ENSPPAG00000013543 or GPAT3 or GPAT4 or GPAM
   Evidence: PMID 12573444, 17170135, 17389595

47. HMR_0527, EC 2.3.1.15
   (9Z,12Z,15Z,18Z,21Z)-tetracosapentaenoyl-CoA + sn-glycerol-3-phosphate -> 1-acylglycerol-3P-9,12,15,18,21-tetra + CoA  (cytosol)
   Genes: ENSPPAG00000013543 or GPAT3 or GPAT4 or GPAM
   Evidence: PMID 12573444, 17170135, 17389595

48. HMR_0528, EC 2.3.1.15
   (6Z,9Z,12Z,15Z,18Z,21Z)-tetracosahexaenoyl-CoA + sn-glycerol-3-phosphate -> 1-acylglycerol-3P-6,9,12,15,18,21-tetra + CoA  (cytosol)
   Genes: ENSPPAG00000013543 or GPAT3 or GPAT4 or GPAM
   Evidence: PMID 12573444, 17170135, 17389595

49. HMR_0529, EC 2.3.1.15
   (4Z,7Z,10Z,13Z,16Z,19Z)-docosahexaenoyl-CoA + sn-glycerol-3-phosphate -> 1-acylglycerol-3P-4,7,10,13,16,19-doco + CoA  (cytosol)
   Genes: ENSPPAG00000013543 or GPAT3 or GPAT4 or GPAM
   Evidence: PMID 12573444, 17170135, 17389595

50. HMR_0530, EC 2.3.1.15
   (11Z,14Z,17Z)-eicosatrienoyl-CoA + sn-glycerol-3-phosphate -> 1-acylglycerol-3P-11,14,17-eico + CoA  (cytosol)
   Genes: ENSPPAG00000013543 or GPAT3 or GPAT4 or GPAM
   Evidence: PMID 12573444, 17170135, 17389595

51. HMR_0531, EC 2.3.1.15
   13,16,19-docosatrienoyl-CoA + sn-glycerol-3-phosphate -> 1-acylglycerol-3P-13,16,19-doco + CoA  (cytosol)
   Genes: ENSPPAG00000013543 or GPAT3 or GPAT4 or GPAM
   Evidence: PMID 12573444, 17170135, 17389595

52. HMR_0532, EC 2.3.1.15
   10,13,16,19-docosatetraenoyl-CoA + sn-glycerol-3-phosphate -> 1-acylglycerol-3P-10,13,16,19-doco + CoA  (cytosol)
   Genes: ENSPPAG00000013543 or GPAT3 or GPAT4 or GPAM
   Evidence: PMID 12573444, 17170135, 17389595

53. HMR_0533, EC 2.3.1.15
   12,15,18,21-tetracosatetraenoyl-CoA + sn-glycerol-3-phosphate -> 1-acylglycerol-3P-12,15,18,21-tetra + CoA  (cytosol)
   Genes: ENSPPAG00000013543 or GPAT3 or GPAT4 or GPAM
   Evidence: PMID 12573444, 17170135, 17389595

54. HMR_0534, EC 2.3.1.15
   linoleoyl-CoA + sn-glycerol-3-phosphate -> 1-acylglycerol-3P-lin + CoA  (cytosol)
   Genes: ENSPPAG00000013543 or GPAT3 or GPAT4 or GPAM
   Evidence: PMID 12573444, 17170135, 17389595

55. HMR_0535, EC 2.3.1.15
   gamma-linolenoyl-CoA + sn-glycerol-3-phosphate -> 1-acylglycerol-3P-gamma-lin + CoA  (cytosol)
   Genes: ENSPPAG00000013543 or GPAT3 or GPAT4 or GPAM
   Evidence: PMID 12573444, 17170135, 17389595

56. HMR_0536, EC 2.3.1.15
   dihomo-gamma-linolenoyl-CoA + sn-glycerol-3-phosphate -> 1-acylglycerol-3P-dihomo-gamma + CoA  (cytosol)
   Genes: ENSPPAG00000013543 or GPAT3 or GPAT4 or GPAM
   Evidence: PMID 12573444, 17170135, 17389595

57. HMR_0537, EC 2.3.1.15
   arachidonyl-CoA + sn-glycerol-3-phosphate -> 1-acylglycerol-3P-arach + CoA  (cytosol)
   Genes: ENSPPAG00000013543 or GPAT3 or GPAT4 or GPAM
   Evidence: PMID 12573444, 17170135, 17389595

58. HMR_0538, EC 2.3.1.15
   (7Z,10Z,13Z,16Z)-docosatetraenoyl-CoA + sn-glycerol-3-phosphate -> 1-acylglycerol-3P-7,10,13,16-docosa + CoA  (cytosol)
   Genes: ENSPPAG00000013543 or GPAT3 or GPAT4 or GPAM
   Evidence: PMID 12573444, 17170135, 17389595

59. HMR_0539, EC 2.3.1.15
   (9Z,12Z,15Z,18Z)-tetracosatetraenoyl-CoA + sn-glycerol-3-phosphate -> 1-acylglycerol-3P-9,12,15,18-tetraco + CoA  (cytosol)
   Genes: ENSPPAG00000013543 or GPAT3 or GPAT4 or GPAM
   Evidence: PMID 12573444, 17170135, 17389595

60. HMR_0540, EC 2.3.1.15
   (6Z,9Z,12Z,15Z,18Z)-tetracosapentaenoyl-CoA + sn-glycerol-3-phosphate -> 1-acylglycerol-3P-6,9,12,15,18-tetraco + CoA  (cytosol)
   Genes: ENSPPAG00000013543 or GPAT3 or GPAT4 or GPAM
   Evidence: PMID 12573444, 17170135, 17389595

61. HMR_0541, EC 2.3.1.15
   (4Z,7Z,10Z,13Z,16Z)-docosapentaenoyl-CoA + sn-glycerol-3-phosphate -> 1-acylglycerol-3P-4,7,10,13,16-docosa + CoA  (cytosol)
   Genes: ENSPPAG00000013543 or GPAT3 or GPAT4 or GPAM
   Evidence: PMID 12573444, 17170135, 17389595

62. HMR_0542, EC 2.3.1.15
   (11Z,14Z)-eicosadienoyl-CoA + sn-glycerol-3-phosphate -> 1-acylglycerol-3P-11,14-eicosa + CoA  (cytosol)
   Genes: ENSPPAG00000013543 or GPAT3 or GPAT4 or GPAM
   Evidence: PMID 12573444, 17170135, 17389595

63. HMR_0543, EC 2.3.1.15
   (13Z,16Z)-docosadienoyl-CoA + sn-glycerol-3-phosphate -> 1-acylglycerol-3P-13,16-docosa + CoA  (cytosol)
   Genes: ENSPPAG00000013543 or GPAT3 or GPAT4 or GPAM
   Evidence: PMID 12573444, 17170135, 17389595

64. HMR_0544, EC 2.3.1.15
   10,13,16-docosatrienoyl-CoA + sn-glycerol-3-phosphate -> 1-acylglycerol-3P-10,13,16-docosa + CoA  (cytosol)
   Genes: ENSPPAG00000013543 or GPAT3 or GPAT4 or GPAM
   Evidence: PMID 12573444, 17170135, 17389595

65. HMR_0673, EC 2.7.1.94
   1-acylglycerol-LD-TG1 pool + ATP -> ADP + H+ + 1-acylglycerol-3P pool  (cytosol)
   Genes: AGK

66. HMR_0588, EC 2.3.1.51
   1-acylglycerol-3P pool + acyl-CoA pool -> CoA + phosphatidate-LD-TAG pool  (cytosol)
   Genes: LCLAT1 or MBOAT1 or AGPAT3 or ABHD5 or AGPAT5 or AGPAT1 or AGPAT2 or AGPAT4 or MBOAT2
   Evidence: PMID 16620771

67. HMR_0596, EC 3.1.3.4
   H2O + phosphatidate-LD-TAG pool -> 1,2-diacylglycerol-LD-TAG pool + Pi  (cytosol)
   Genes: PLPPR4 or PLPP5 or LPIN1 or PLPPR2 or ENSPPAG00000035583 or LPIN2 or PLPP4 or LPIN3 or PLPP1 or PLPP2 or PLPP3
   Evidence: PMID 15258914, 8403799

68. HMR_0674, EC 2.7.1.94
   1-acylglycerol-LD-PC pool + ATP -> ADP + H+ + 1-acylglycerol-3P pool  (cytosol)
   Genes: AGK

69. HMR_0675, EC 2.7.1.94
   1-acylglycerol-LD-PE pool + ATP -> ADP + H+ + 1-acylglycerol-3P pool  (cytosol)
   Genes: AGK

70. HMR_0676, EC 2.7.1.94
   1-acylglycerol-LD-PS pool + ATP -> ADP + H+ + 1-acylglycerol-3P pool  (cytosol)
   Genes: AGK

71. HMR_0677, EC 2.7.1.94
   1-acylglycerol-LD-PI pool + ATP -> ADP + H+ + 1-acylglycerol-3P pool  (cytosol)
   Genes: AGK

72. Acylglycerol Kinase, EC 2.7.1.94
   1-acylglycerol-LD-SM pool + ATP -> ADP + H+ + 1-acylglycerol-3P pool  (cytosol)
   Genes: AGK

73. HMR_4296, EC 4.2.3.2
   ethanolamine-phosphate + H2O -> acetaldehyde + H+ + NH3 + Pi  (cytosol)
   Genes: ETNPPL
   Evidence: PMID 5498429

74. HMR_4390, EC 3.1.3.1
   DHAP + H2O <-> glycerone + Pi  (extracellular)
   Genes: ALPL or ALPI or LOC100991867
   Evidence: PMID 1730777, 3042787

75. HMR_5254, EC 3.1.1.4
   H2O + PC-LD pool -> 2-lysolecithin pool + H+ + fatty acid pool  (lysosome)
   Genes: PLA2G2A or PLA2G5 or PLB1 or PLA2G2F or PLA2G6 or PLA2G4E or PLA2G12B or PLA2G12A or PLA2G3 or PLA2G2D or PLA2G2C or PLA2G4F or PLA2G2E or PLA2G1B or PLAAT3 or LOC100990946 or PLA2G4D or PLA2G4A or PLA2G4C
   Evidence: PMID 11275266, 14744027, 7356635

76. HMR_7599, EC 2.7.8.1
   1-alkyl-2-acylglycerol + CDP-ethanolamine -> 1-alkyl-2-acylglycerophosphoethanolamine + CMP + H+  (cytosol)
   Genes: SELENOI or CEPT1

Genes: AKR1B1, LOC100971436, ADH7, ADH5, AKR1A1, AKR1B10, ADH6, ENSPPAG00000037337, ADH4, ALDH1B1, ALDH2, ALDH3A2, ALDH9A1, PLA2G2A, PLA2G5, PLB1, PLA2G2F, PLA2G6, PLA2G4E, PLA2G12B, PLA2G12A, PLA2G3, PLA2G2D, PLA2G2C, PLA2G4F, PLA2G2E, PLA2G1B, PLAAT3, LOC100990946, PLA2G4D, PLA2G4A, PLA2G4C, ENSPPAG00000013543, GPAT3, GPAT4, GPAM, LCLAT1, MBOAT1, AGPAT3, ABHD5, AGPAT5, AGPAT1, AGPAT2, AGPAT4, MBOAT2, PLPPR4, PLPP5, LPIN1, PLPPR2, ENSPPAG00000035583, LPIN2, PLPP4, LPIN3, PLPP1, PLPP2, PLPP3, AGK, ETNPPL, ALPL, ALPI, LOC100991867, SELENOI, CEPT1

Subsystem: Glycerolipid metabolism